Protein modification > phosphorylation > protein serine/threonine phosphatase superfamily > PPP Fe-Zn-dependent phosphatase families
Pisum sativum, MapMan bin assignment (PLAZA 5.0)

Identifier: 18.4.25.1
Parent bin: Protein modification > phosphorylation > protein serine/threonine phosphatase superfamily
Child terms with annotated genes: Protein modification > phosphorylation > protein serine/threonine phosphatase superfamily > PPP Fe-Zn-dependent phosphatase families > PP1-class phosphatase (8); Protein modification > phosphorylation > protein serine/threonine phosphatase superfamily > PPP Fe-Zn-dependent phosphatase families > PP2A-class  phosphatase complexes (28); Protein modification > phosphorylation > protein serine/threonine phosphatase superfamily > PPP Fe-Zn-dependent phosphatase families > PP4-class phosphatase complex (6); Protein modification > phosphorylation > protein serine/threonine phosphatase superfamily > PPP Fe-Zn-dependent phosphatase families > PP5-class phosphatase (1); Protein modification > phosphorylation > protein serine/threonine phosphatase superfamily > PPP Fe-Zn-dependent phosphatase families > PP6-class phosphatase (1); Protein modification > phosphorylation > protein serine/threonine phosphatase superfamily > PPP Fe-Zn-dependent phosphatase families > PP7-class phosphatase (2); Protein modification > phosphorylation > protein serine/threonine phosphatase superfamily > PPP Fe-Zn-dependent phosphatase families > PPKL-class phosphatase (BSU/BSL) (3); Protein modification > phosphorylation > protein serine/threonine phosphatase superfamily > PPP Fe-Zn-dependent phosphatase families > Shewanella-like phosphatase (SLP) (3)

Protein modification > phosphorylation > protein serine/threonine phosphatase superfamily > PPP Fe-Zn-dependent phosphatase families > PP1-class phosphatase (8):
- Psat2g038800
- Psat2g191200
- Psat3g005840
- Psat3g011360
- Psat6g105200
- Psat6g125600
- Psat6g143280
- Psat7g029240

Protein modification > phosphorylation > protein serine/threonine phosphatase superfamily > PPP Fe-Zn-dependent phosphatase families > PP2A-class  phosphatase complexes (28):
Psat4g047160, Psat4g042520, Psat7g005040, Psat6g229400, Psat6g117000, Psat6g030680, Psat3g039960, Psat6g143400, Psat6g075040, Psat5g294160, Psat6g230200, Psat6g077720, Psat0s251g0400, Psat5g093960, Psat4g132320, Psat2g116080, Psat4g193360, Psat1g082440, Psat6g166320, Psat5g026720, Psat5g112000, Psat6g232080, Psat7g073600, Psat3g026040, Psat4g128360,
Psat1g039040, Psat2g126000, Psat0s3833g0040

Protein modification > phosphorylation > protein serine/threonine phosphatase superfamily > PPP Fe-Zn-dependent phosphatase families > PP4-class phosphatase complex (6):
- Psat1g047240
- Psat1g047200
- Psat4g023560
- Psat7g171520
- Psat2g010160
- Psat1g047280

Protein modification > phosphorylation > protein serine/threonine phosphatase superfamily > PPP Fe-Zn-dependent phosphatase families > PP5-class phosphatase (1):
Psat5g183840

Protein modification > phosphorylation > protein serine/threonine phosphatase superfamily > PPP Fe-Zn-dependent phosphatase families > PP6-class phosphatase (1):
Psat6g101520

Protein modification > phosphorylation > protein serine/threonine phosphatase superfamily > PPP Fe-Zn-dependent phosphatase families > PP7-class phosphatase (2):
Psat4g107160, Psat5g291480

Protein modification > phosphorylation > protein serine/threonine phosphatase superfamily > PPP Fe-Zn-dependent phosphatase families > PPKL-class phosphatase (BSU/BSL) (3):
Psat7g204720, Psat5g261000, Psat6g168520

Protein modification > phosphorylation > protein serine/threonine phosphatase superfamily > PPP Fe-Zn-dependent phosphatase families > Shewanella-like phosphatase (SLP) (3):
Psat5g296240 Psat4g124240 Psat2g053720
